Edwardsiella piscicida BEP80

Carbohydrate-active enzymes of this genome, by CAZy family (locus or protein name [GenBank protein]).
Taxonomy ID: 1263550
Lineage: cellular organisms; Bacteria; Pseudomonadati; Pseudomonadota; Gammaproteobacteria; Enterobacterales; Hafniaceae; Edwardsiella
Glycoside Hydrolases (GH) in 35 proteins; GlycosylTransferases (GT) in 46 proteins; Polysaccharide Lyases (PL) in 2 proteins; Carbohydrate Esterases (CE) in 3 proteins; Carbohydrate-Binding Modules (CBM) in 7 proteins

GH1
  NMC32_15160 [WAM44217.1]
  NMC32_08530 (AscB) [WAM46426.1]
GH2
  NMC32_09465 [WAM43163.1]
GH3
  NMC32_14655 [WAM44125.1]
  NMC32_09235 (NagZ) [WAM43119.1]
  NMC32_11555 (BglX) [WAM43567.1]
  NMC32_00100 [WAM44753.1]
GH4
  NMC32_15345 [WAM44252.1]
  NMC32_09360 [WAM43142.1]
GH8
  NMC32_17135 (BcsZ) [WAM44589.1]
GH13
  NMC32_08245 [WAM46220.1]
GH20
  NMC32_13360 [WAM46458.1]
GH23
  NMC32_07885 [WAM46152.1]
  NMC32_03925 (MltF) [WAM45441.1]
  NMC32_02810 (SltY) [WAM46368.1]
  NMC32_01210 (MltC) [WAM44943.1]
  NMC32_04430 [WAM45533.1]
  NMC32_13600 [WAM43937.1]
GH23+CBM50+CBM50
  NMC32_14445 (MltD) [WAM44094.1]
GH24
  NMC32_02255 [WAM45139.1]
GH31
  NMC32_15385 [WAM44260.1]
GH33
  NMC32_06140 [WAM45843.1]
GH73
  NMC32_06090 (FlgJ) [WAM45834.1]
GH77
  NMC32_16775 (MalQ) [WAM44521.1]
GH102
  NMC32_03645 (MltA) [WAM45387.1]
GH103
  NMC32_12840 (MltB) [WAM43807.1]
GH105
  NMC32_12940 [WAM43827.1]
GH108
  NMC32_08060 [WAM46185.1]
  NMC32_12365 [WAM43719.1]
GH154
  NMC32_12925 [WAM43824.1]
GH186
  NMC32_05695 [WAM46393.1]
GHnc
  NMC32_10290 (MltG) [WAM43322.1]
GT2
  NMC32_00215 [WAM44775.1]
  NMC32_05700 (MdoH) [WAM45766.1]
  NMC32_09530 [WAM43176.1]
  NMC32_09480 [WAM43166.1]
  NMC32_17145 (BcsA) [WAM44591.1]
  NMC32_05880 [WAM45799.1]
  NMC32_04180 [WAM45485.1]
  NMC32_09445 [WAM43159.1]
  NMC32_06370 (ArnC) [WAM45883.1]
  NMC32_05890 [WAM45801.1]
GT4
  NMC32_05895 [WAM45802.1]
  NMC32_00245 [WAM44781.1]
  NMC32_05905 [WAM45804.1]
  NMC32_05900 [WAM45803.1]
  NMC32_00230 [WAM44778.1]
  NMC32_00225 [WAM44777.1]
  NMC32_00250 [WAM44782.1]
  NMC32_09535 [WAM43177.1]
  NMC32_09540 [WAM43178.1]
  NMC32_00255 [WAM44783.1]
GT5
  NMC32_16800 (GlgA) [WAM44526.1]
GT9
  NMC32_00265 (RfaC) [WAM44785.1]
  NMC32_00235 (RfaQ) [WAM44779.1]
  NMC32_00270 (RfaF) [WAM44786.1]
GT19
  NMC32_03815 (LpxB) [WAM45420.1]
GT25
  NMC32_11080 [WAM43476.1]
GT26
  NMC32_00425 (RffM) [WAM44816.1]
GT28
  NMC32_03270 (MurG) [WAM45319.1]
GT30
  NMC32_00220 (WaaA) [WAM44776.1]
GT35
  NMC32_13710 [WAM43959.1]
  NMC32_16805 (GlgP) [WAM46482.1]
  NMC32_16770 (MalP) [WAM44520.1]
GT51
  NMC32_02755 (MtgA) [WAM45225.1]
  NMC32_16595 (MrcA) [WAM44486.1]
  NMC32_03540 (MrcB) [WAM45370.1]
GT52
  NMC32_05930 [WAM45809.1]
GT56
  NMC32_00415 [WAM44814.1]
GT73
  NMC32_11545 [WAM43565.1]
GT82
  NMC32_05960 [WAM45814.1]
GT83
  NMC32_06385 (ArnT) [WAM45886.1]
GT119
  NMC32_03265 (FtsW) [WAM46373.1]
  NMC32_13550 (MrdB) [WAM43927.1]
GT120
  NMC32_00420 (WzyE) [WAM44815.1]
GT121
  NMC32_00260 [WAM44784.1]
GT134
  NMC32_05885 (WzY) [WAM45800.1]
GTnc
  NMC32_05805 [WAM45784.1]
PL8
  NMC32_14910 [WAM44172.1]
  NMC32_14915 [WAM44173.1]
CE9
  NMC32_13390 (NagA) [WAM43902.1]
  NMC32_12945 (NagA) [WAM43828.1]
CE11
  NMC32_03300 (LpxC) [WAM45325.1]
CBM34+GH13
  NMC32_04730 (MalZ) [WAM45591.1]
CBM48+GH13
  NMC32_16785 (GlgB) [WAM44523.1]
  NMC32_16790 (GlgX) [WAM44524.1]
CBM50
  NMC32_14710 (NlpD) [WAM46467.1]
  NMC32_07240 (MepM) [WAM46037.1]
CBM50+CBM50
  NMC32_01625 (AmiB) [WAM46358.1]